Organism: Thermus thermophilus HB8. Proteins placed by automatic annotation (unreviewed entries).

Sub-pathway: L-leucine from 3-methyl-2-oxobutanoate
Step 1 of 4: 2-isopropylmalate synthase (EC 2.3.3.13). Genes: leuA (TTHA1210, Q5SJ04)
  3-methyl-2-oxobutanoate + acetyl-CoA + H2O = (2S)-2-isopropylmalate + CoA + H(+) [RHEA:21524]
Step 2 of 4: 3-isopropylmalate dehydratase (EC 4.2.1.33). Genes: leuC (TTHA1911, Q5SH19), leuD (TTHA1910, Q5SH20)
  (2R,3S)-3-isopropylmalate = (2S)-2-isopropylmalate [RHEA:32287]
Step 4 of 4: branched-chain-amino-acid transaminase (EC 2.6.1.42). Genes: ilvE (TTHA0124, Q5SM19)
  L-isoleucine + 2-oxoglutarate = (S)-3-methyl-2-oxopentanoate + L-glutamate [RHEA:24801]
  L-valine + 2-oxoglutarate = 3-methyl-2-oxobutanoate + L-glutamate [RHEA:24813]
  L-leucine + 2-oxoglutarate = 4-methyl-2-oxopentanoate + L-glutamate [RHEA:18321]

Pathway: L-leucine biosynthesis (amino-acid biosynthesis) in Thermus thermophilus HB8.
